# External stimuli response > pathogen > effector-triggered immunity (ETI) network > co-regulatory protein (RAR1)

Organism: Arabidopsis thaliana
Source: MapMan bin assignment (PLAZA 5.0)

Genes assigned to this bin (1):
- PBS2 (cysteine and histidine-rich domain-containing protein RAR1)

Identifier: 26.9.2.5
Parent bin: External stimuli response > pathogen > effector-triggered immunity (ETI) network
